A KEGG organism pathway
Organism: Aotus nancymaae (Ma's night monkey) (Eukaryotes > Animals > Mammals > Primates)
The steps and any description are KEGG's general ones. This genome's genes are matched to them by orthology.

Reaction sequence 1:
1) L-Tyrosine => 3-(4-Hydroxyphenyl)pyruvate. L-Tyrosine + 2-Oxoglutarate <=> 3-(4-Hydroxyphenyl)pyruvate + L-Glutamate (R00734, EC 2.6.1.1, 2.6.1.5). Catalysed by tyrosine aminotransferase: TAT (105706849); aspartate aminotransferase, cytoplasmic: GOT1 (105708207), GOT1L1 (105733498); aspartate aminotransferase, mitochondrial: GOT2 (105713997), 135274908. Alternatively: L-Tyrosine + H2O + Oxygen <=> 3-(4-Hydroxyphenyl)pyruvate + Ammonia + Hydrogen peroxide (R00729, EC 1.4.3.2). Catalysed by L-amino-acid oxidase: IL4I1 (105723189).
2) 3-(4-Hydroxyphenyl)pyruvate => Homogentisate. 3-(4-Hydroxyphenyl)pyruvate + Oxygen <=> Homogentisate + CO2 (R02521, EC 1.13.11.27). Catalysed by 4-hydroxyphenylpyruvate dioxygenase: HPD (105734189).
3) Homogentisate => 4-Maleylacetoacetate. Homogentisate + Oxygen <=> 4-Maleylacetoacetate (R02519, EC 1.13.11.5). Catalysed by homogentisate 1,2-dioxygenase: HGD (105725007).
4) 4-Maleylacetoacetate <=> 4-Fumarylacetoacetate (R03181, EC 5.2.1.2). Catalysed by maleylacetoacetate isomerase: GSTZ1 (105734139).
5) 4-Fumarylacetoacetate => Acetoacetate + Fumarate. Acetoacetate + Fumarate <=> 4-Fumarylacetoacetate + H2O (R01364, EC 3.7.1.2). Catalysed by fumarylacetoacetase: FAH (105727174).

Reaction sequence 2:
1) L-Tyrosine => 3,4-Dihydroxy-L-phenylalanine. L-Tyrosine + Oxygen <=> 3,4-Dihydroxy-L-phenylalanine + H2O (R00731, EC 1.14.18.1). Catalysed by tyrosinase: TYR (105711938). Alternatively: Tetrahydrobiopterin + L-Tyrosine + Oxygen <=> 3,4-Dihydroxy-L-phenylalanine + Dihydrobiopterin + H2O (R01815, EC 1.14.16.2). Catalysed by tyrosine 3-monooxygenase: TH (105719891).
2) 3,4-Dihydroxy-L-phenylalanine => Dopamine. 3,4-Dihydroxy-L-phenylalanine <=> Dopamine + CO2 (R02080, EC 4.1.1.28). Catalysed by aromatic-L-amino-acid/L-tryptophan decarboxylase: DDC (105721740).
3) Dopamine => L-Noradrenaline. Dopamine + 2 Ascorbate + Oxygen <=> L-Noradrenaline + 2 Monodehydroascorbate + H2O (R02535, EC 1.14.17.1). Catalysed by dopamine beta-monooxygenase: DBH (105712191).
4) L-Noradrenaline => L-Adrenaline. S-Adenosyl-L-methionine + L-Noradrenaline <=> S-Adenosyl-L-homocysteine + L-Adrenaline (R02533, EC 2.1.1.28). Catalysed by phenylethanolamine N-methyltransferase: PNMT (105717098).

Reaction sequence 3:
1) L-Tyrosine => 3-Iodo-L-tyrosine. Hydroiodic acid + 3-Iodo-L-tyrosine <=> Iodine + L-Tyrosine (R03539, EC 1.11.1.8). Catalysed by thyroid peroxidase: TPO (110567902).
2) 3-Iodo-L-tyrosine => 3,5-Diiodo-L-tyrosine. Hydroiodic acid + 3,5-Diiodo-L-tyrosine <=> 3-Iodo-L-tyrosine + Iodine (R03973, EC 1.11.1.8). Catalysed by thyroid peroxidase: TPO.
3) 3,5-Diiodo-L-tyrosine => Triiodothyronine. 3-Iodo-L-tyrosine + 3,5-Diiodo-L-tyrosine + Hydrogen peroxide <=> Triiodothyronine + Dehydroalanine + 2 H2O (R03953, EC 1.11.1.8). Catalysed by thyroid peroxidase: TPO.
4) From the product of step 2: 3,5-Diiodo-L-tyrosine => Thyroxine. 2 3,5-Diiodo-L-tyrosine + Hydrogen peroxide <=> Thyroxine + Dehydroalanine + 2 H2O (R03208, EC 1.11.1.8). Catalysed by thyroid peroxidase: TPO.

Further reactions:
* 3,4-Dihydroxyphenylacetaldehyde => 3,4-Dihydroxyphenylacetate. 3,4-Dihydroxyphenylacetaldehyde + NAD+ + H2O <=> 3,4-Dihydroxyphenylacetate + NADH + H+ (R03300, EC 1.2.1.5). Catalysed by aldehyde dehydrogenase (NAD(P)+): ALDH3B2 (105717661), ALDH3B1 (105717664), ALDH3A1 (105730700).
* 3,4-Dihydroxyphenylacetate => Homovanillate. S-Adenosyl-L-methionine + 3,4-Dihydroxyphenylacetate <=> S-Adenosyl-L-homocysteine + Homovanillate (R03304, EC 2.1.1.6). Catalysed by catechol O-methyltransferase: COMT (105718485).
* 3,4-Dihydroxyphenylacetaldehyde => 3,4-Dihydroxyphenylacetate. 3,4-Dihydroxyphenylacetaldehyde + NADP+ + H2O <=> 3,4-Dihydroxyphenylacetate + NADPH + H+ (R03302, EC 1.2.1.5). Catalysed by aldehyde dehydrogenase (NAD(P)+): ALDH3B2, ALDH3B1, ALDH3A1.
* L-Dopachrome <=> 5,6-Dihydroxyindole-2-carboxylate (R03673, EC 5.3.3.12). Catalysed by dopachrome tautomerase: DCT (105721531).
* 5,6-Dihydroxyindole-2-carboxylate => 5,6-Indolequinone-2-carboxylic acid. 2 5,6-Dihydroxyindole-2-carboxylate + Oxygen <=> 2 5,6-Indolequinone-2-carboxylic acid + 2 H2O (R08965, EC 1.14.18.-). Catalysed by tyrosinase-related protein 1: TYRP1 (105718034).
* 5,6-Dihydroxyindole => Indole-5,6-quinone. 2 5,6-Dihydroxyindole + Oxygen <=> 2 Indole-5,6-quinone + 2 H2O (R04884, EC 1.14.18.1). Catalysed by tyrosinase: TYR.
* L-Tyrosine => Tyramine. L-Tyrosine <=> Tyramine + CO2 (R00736, EC 4.1.1.28). Catalysed by aromatic-L-amino-acid/L-tryptophan decarboxylase: DDC.
* Tyramine => 4-Hydroxyphenylacetaldehyde. Tyramine + H2O + Oxygen <=> 4-Hydroxyphenylacetaldehyde + Ammonia + Hydrogen peroxide (R02382, EC 1.4.3.21, 1.4.3.4). Catalysed by monoamine oxidase: MAOA (105714241), MAOB (105714277); primary-amine oxidase: AOC2 (105711272), 110568892.
* 4-Hydroxyphenylacetaldehyde <=> 4-Hydroxyphenylacetate. 4-Hydroxyphenylacetaldehyde + NAD+ + H2O <=> 4-Hydroxyphenylacetate + NADH + H+ (R02695, EC 1.2.1.5). Catalysed by aldehyde dehydrogenase (NAD(P)+): ALDH3B2, ALDH3B1, ALDH3A1.
* 3-Fumarylpyruvate => Pyruvate + Fumarate. 3-Fumarylpyruvate + H2O <=> Fumarate + Pyruvate (R01085, EC 3.7.1.5). Catalysed by acylpyruvate hydrolase: FAHD1 (110567519).
* Gentisate aldehyde => 2,5-Dihydroxybenzoate. 2,5-Dihydroxybenzoate + Hydrogen peroxide <=> Gentisate aldehyde + Oxygen + H2O (R02657, EC 1.2.3.1). Catalysed by aldehyde oxidase: 105731457, 135273577.
* 4-Hydroxyphenylacetaldehyde <=> 4-Hydroxyphenylacetate. 4-Hydroxyphenylacetaldehyde + NADP+ + H2O <=> 4-Hydroxyphenylacetate + NADPH + H+ (R02697, EC 1.2.1.5). Catalysed by aldehyde dehydrogenase (NAD(P)+): ALDH3B2, ALDH3B1, ALDH3A1.
* L-Tyrosine => Dopaquinone. 3,4-Dihydroxy-L-phenylalanine + L-Tyrosine + Oxygen <=> Dopaquinone + 3,4-Dihydroxy-L-phenylalanine + H2O (R02078, EC 1.14.18.1). Catalysed by tyrosinase: TYR.
* 3-(4-Hydroxyphenyl)pyruvate <=> 2-Hydroxy-3-(4-hydroxyphenyl)propenoate (R03342, EC 5.3.2.1). Catalysed by phenylpyruvate tautomerase: MIF (105718451).
* Dopamine => 3,4-Dihydroxyphenylacetaldehyde. Dopamine + H2O + Oxygen <=> 3,4-Dihydroxyphenylacetaldehyde + Ammonia + Hydrogen peroxide (R04300, EC 1.4.3.21, 1.4.3.4). Catalysed by monoamine oxidase: MAOA, MAOB; primary-amine oxidase: AOC2, 110568892.
* Dopamine => 3-Methoxytyramine. S-Adenosyl-L-methionine + Dopamine <=> S-Adenosyl-L-homocysteine + 3-Methoxytyramine (R04301, EC 2.1.1.6). Catalysed by catechol O-methyltransferase: COMT.
* 3-Methoxytyramine => 3-Methoxy-4-hydroxyphenylacetaldehyde. 3-Methoxytyramine + H2O + Oxygen <=> 3-Methoxy-4-hydroxyphenylacetaldehyde + Hydrogen peroxide + Ammonia (R04890, EC 1.4.3.4). Catalysed by monoamine oxidase: MAOA, MAOB.
* 3-Methoxy-4-hydroxyphenylacetaldehyde => Homovanillate. 3-Methoxy-4-hydroxyphenylacetaldehyde + NAD+ + H2O <=> Homovanillate + NADH + H+ (R04888, EC 1.2.1.5). Catalysed by aldehyde dehydrogenase (NAD(P)+): ALDH3B2, ALDH3B1, ALDH3A1.
* 3-Methoxy-4-hydroxyphenylacetaldehyde => Homovanillate. 3-Methoxy-4-hydroxyphenylacetaldehyde + NADP+ + H2O <=> Homovanillate + NADPH + H+ (R04889, EC 1.2.1.5). Catalysed by aldehyde dehydrogenase (NAD(P)+): ALDH3B2, ALDH3B1, ALDH3A1.
* L-Noradrenaline => 3,4-Dihydroxymandelaldehyde. L-Noradrenaline + H2O + Oxygen <=> 3,4-Dihydroxymandelaldehyde + Ammonia + Hydrogen peroxide (R02532, EC 1.4.3.4). Catalysed by monoamine oxidase: MAOA, MAOB.
* 3,4-Dihydroxymandelaldehyde <=> 3,4-Dihydroxymandelate. 3,4-Dihydroxymandelaldehyde + NAD+ + H2O <=> 3,4-Dihydroxymandelate + NADH + H+ (R04882, EC 1.2.1.5). Catalysed by aldehyde dehydrogenase (NAD(P)+): ALDH3B2, ALDH3B1, ALDH3A1.
* 3,4-Dihydroxymandelate <=> 3-Methoxy-4-hydroxymandelate. S-Adenosyl-L-methionine + 3,4-Dihydroxymandelate <=> S-Adenosyl-L-homocysteine + 3-Methoxy-4-hydroxymandelate (R04887, EC 2.1.1.6). Catalysed by catechol O-methyltransferase: COMT.
* 3,4-Dihydroxymandelaldehyde <=> 3,4-Dihydroxymandelate. 3,4-Dihydroxymandelaldehyde + NADP+ + H2O <=> 3,4-Dihydroxymandelate + NADPH + H+ (R04883, EC 1.2.1.5). Catalysed by aldehyde dehydrogenase (NAD(P)+): ALDH3B2, ALDH3B1, ALDH3A1.
* L-Noradrenaline => L-Normetanephrine. S-Adenosyl-L-methionine + L-Noradrenaline <=> S-Adenosyl-L-homocysteine + L-Normetanephrine (R02534, EC 2.1.1.6). Catalysed by catechol O-methyltransferase: COMT.
* L-Normetanephrine => 3-Methoxy-4-hydroxyphenylglycolaldehyde. L-Normetanephrine + H2O + Oxygen <=> 3-Methoxy-4-hydroxyphenylglycolaldehyde + Ammonia + Hydrogen peroxide (R04893, EC 1.4.3.4). Catalysed by monoamine oxidase: MAOA, MAOB.
* 3-Methoxy-4-hydroxyphenylglycolaldehyde => 3-Methoxy-4-hydroxymandelate. 3-Methoxy-4-hydroxyphenylglycolaldehyde + NAD+ + H2O <=> 3-Methoxy-4-hydroxymandelate + NADH + H+ (R04891, EC 1.2.1.5). Catalysed by aldehyde dehydrogenase (NAD(P)+): ALDH3B2, ALDH3B1, ALDH3A1.
* 3-Methoxy-4-hydroxyphenylglycolaldehyde => 3-Methoxy-4-hydroxymandelate. 3-Methoxy-4-hydroxyphenylglycolaldehyde + NADP+ + H2O <=> 3-Methoxy-4-hydroxymandelate + NADPH + H+ (R04892, EC 1.2.1.5). Catalysed by aldehyde dehydrogenase (NAD(P)+): ALDH3B2, ALDH3B1, ALDH3A1.
* L-Adrenaline => 3,4-Dihydroxymandelaldehyde. L-Adrenaline + H2O + Oxygen <=> 3,4-Dihydroxymandelaldehyde + Methylamine + Hydrogen peroxide (R02919, EC 1.4.3.4). Catalysed by monoamine oxidase: MAOA, MAOB.
* L-Adrenaline => L-Metanephrine. S-Adenosyl-L-methionine + L-Adrenaline <=> S-Adenosyl-L-homocysteine + L-Metanephrine (R02920, EC 2.1.1.6). Catalysed by catechol O-methyltransferase: COMT.
* L-Metanephrine => 3-Methoxy-4-hydroxyphenylglycolaldehyde. L-Metanephrine + H2O + Oxygen <=> 3-Methoxy-4-hydroxyphenylglycolaldehyde + Hydrogen peroxide + Methylamine (R04894, EC 1.4.3.4). Catalysed by monoamine oxidase: MAOA, MAOB.
* 3,4-Dihydroxyphenylethyleneglycol <=> 3,4-Dihydroxymandelaldehyde. 3,4-Dihydroxyphenylethyleneglycol + NAD+ <=> 3,4-Dihydroxymandelaldehyde + NADH + H+ (R04880, EC 1.1.1.1). Catalysed by S-(hydroxymethyl)glutathione dehydrogenase / alcohol dehydrogenase: ADH5 (105713532); alcohol dehydrogenase 1/7: 105717539, 105717540, 105717541, 110567003; alcohol dehydrogenase 6: 105732622; alcohol dehydrogenase 4: 105732627.
* 3,4-Dihydroxyphenylethyleneglycol => 3-Methoxy-4-hydroxyphenylethyleneglycol. S-Adenosyl-L-methionine + 3,4-Dihydroxyphenylethyleneglycol <=> S-Adenosyl-L-homocysteine + 3-Methoxy-4-hydroxyphenylethyleneglycol (R04881, EC 2.1.1.6). Catalysed by catechol O-methyltransferase: COMT.

The pathway described above: Tyrosine metabolism - Aotus nancymaae (Ma's night monkey)
KEGG pathway anan00350
Class: Metabolism > Amino acid metabolism

Modules complete in this genome:
* Thyroid hormone biosynthesis, tyrosine => triiodothyronine/thyroxine (M00043)
* Catecholamine biosynthesis, tyrosine => dopamine => noradrenaline => adrenaline (M00042)
* Tyrosine degradation, tyrosine => homogentisate (M00044)
